Organism: Solanum tuberosum
Source: MapMan bin assignment (PLAZA 5.0)

Genes assigned to this bin (3):
- LOC102595971 (lycopene beta cyclase, chloroplastic)
- LOC102597428 (lycopene beta cyclase, chloroplastic)
- PGSC0003DMG400005886

MapMan bin: Secondary metabolism > terpenoids > carotenoid biosynthesis > carotenes > lycopene beta cyclase (LCY-b)
Identifier: 9.1.6.1.6
Parent bin: Secondary metabolism > terpenoids > carotenoid biosynthesis > carotenes
